One subsystem of EMBL GEMs Bacillus glycinifermentans, a genome-scale metabolic model of Bacillus glycinifermentans: 6 reactions and 8 genes.
The model file names no subsystems; reactions are grouped by the subsystem or pathway that their identifiers have in BiGG, VMH, KEGG or MetaCyc, so a group may be only a fragment of its pathway.

- Isocitrate -> Glyoxylate + Succinate in the cytosol. Isocitrate lyase (EC 4.1.3.1), encoded by aceA.
- Acetyl-CoA + Glyoxylate + H2O -> CoA + H+ + L-Malate in the cytosol. Malate synthase (EC 2.3.3.9), encoded by aceB.
- L-Malate + NAD+ -> CO2 + NADH + Pyruvate in the cytosol. Malic enzyme (NAD) (EC 1.1.1.39), encoded by WP_046129286.1.
- L-Malate + NADP+ -> CO2 + NADPH + Pyruvate in the cytosol. Malic enzyme (NADP) (EC 1.1.1.40), encoded by EQZ20_RS23360 or ystJ.
- H2O + Diphosphate -> H+ + 2 Phosphate in the cytosol. Inorganic diphosphatase (EC 3.6.1.1), encoded by EQZ20_RS17365 or EQZ20_RS22195.
- ATP + Oxaloacetate -> ADP + CO2 + Phosphoenolpyruvate in the cytosol. Phosphoenolpyruvate carboxykinase (EC 4.1.1.49), encoded by pckA.

Genes: aceA, aceB, WP_046129286.1, EQZ20_RS23360, ystJ, EQZ20_RS17365, EQZ20_RS22195, pckA

Subsystem: Anaplerotic Reactions